RNA biosynthesis > RNA polymerase II-dependent transcription > transcription co-activation > MEDIATOR complex > other components > component MED34
Elaeis guineensis, MapMan bin assignment (PLAZA 5.0)

Identifier: 15.3.4.4.5.3
Parent bin: RNA biosynthesis > RNA polymerase II-dependent transcription > transcription co-activation > MEDIATOR complex > other components

Genes assigned to this bin (1):
- p5.00_sc00093_p0009
